Taurine and hypotaurine metabolism in unclassified Clostridiales 5 (metagenomic species pangenome msp_1136)
Subsystem of Gut microbiome atlas model msp_1136, a genome-scale metabolic model of unclassified Clostridiales 5 (metagenomic species pangenome msp_1136). It holds 3 reactions.
The model file names no subsystems; reactions are grouped by the subsystem or pathway that their identifiers have in BiGG, VMH, KEGG or MetaCyc, so a group may be only a fragment of its pathway.

1. Acetyl-CoA:orthophosphate acetyltransferase (rxn00173), EC 2.3.1.8
   Phosphate + Acetyl-CoA + H+ <-> CoA + Acetylphosphate  (cytosol)

2. ATP:acetate phosphotransferase (rxn00225), EC 2.7.2.1, 2.7.2.15
   ADP + Acetylphosphate -> ATP + Acetate + H+  (cytosol)

3. rxn01758
   H2O + NAD + 3-Sulfinoalanine -> NADH + H+ + L-Cysteate  (cytosol)